A KEGG organism pathway
Organism: Bacillus pacificus (Prokaryotes > Bacteria > Bacilli > Bacillus)
Projected from a reference pathway through KEGG orthologs, so not all of it need apply to this organism.
Only part of this genome's gene assignments is listed here.

Reaction sequence 1 (genes listed for only part of it):
Step 1: Palmitoyl-CoA => trans-Hexadec-2-enoyl-CoA. Reaction R01279.
Step 2: trans-Hexadec-2-enoyl-CoA <=> (S)-3-Hydroxyhexadecanoyl-CoA. (S)-3-Hydroxyhexadecanoyl-CoA <=> trans-Hexadec-2-enoyl-CoA + H2O (R04738, EC 4.2.1.17). Catalysed by enoyl-CoA hydratase: LMD38_04290.
Step 3: (S)-3-Hydroxyhexadecanoyl-CoA <=> 3-Oxopalmitoyl-CoA. (S)-3-Hydroxyhexadecanoyl-CoA + NAD+ <=> 3-Oxopalmitoyl-CoA + NADH + H+ (R04737, EC 1.1.1.35). Catalysed by 3-hydroxyacyl-CoA dehydrogenase: LMD38_01785.
Step 4: 3-Oxopalmitoyl-CoA <=> Tetradecanoyl-CoA + Acetyl-CoA. Tetradecanoyl-CoA + Acetyl-CoA <=> CoA + 3-Oxopalmitoyl-CoA (R03991, EC 2.3.1.16). Catalysed by acetyl-CoA acyltransferase: LMD38_01790.
Step 5: Tetradecanoyl-CoA => trans-Tetradec-2-enoyl-CoA. Reaction R03990.
Step 6: trans-Tetradec-2-enoyl-CoA <=> (S)-3-Hydroxytetradecanoyl-CoA. (S)-3-Hydroxytetradecanoyl-CoA <=> trans-Tetradec-2-enoyl-CoA + H2O (R04740, EC 4.2.1.17). Catalysed by enoyl-CoA hydratase: LMD38_04290.
Step 7: (S)-3-Hydroxytetradecanoyl-CoA <=> 3-Oxotetradecanoyl-CoA. (S)-3-Hydroxytetradecanoyl-CoA + NAD+ <=> 3-Oxotetradecanoyl-CoA + NADH (R04739, EC 1.1.1.35). Catalysed by 3-hydroxyacyl-CoA dehydrogenase: LMD38_01785.
Step 8: 3-Oxotetradecanoyl-CoA <=> Lauroyl-CoA + Acetyl-CoA. Lauroyl-CoA + Acetyl-CoA <=> CoA + 3-Oxotetradecanoyl-CoA (R03858, EC 2.3.1.16). Catalysed by acetyl-CoA acyltransferase: LMD38_01790.
Step 9: Lauroyl-CoA => 2-trans-Dodecenoyl-CoA. Reaction R03857.
Step 10: 2-trans-Dodecenoyl-CoA <=> (S)-3-Hydroxydodecanoyl-CoA. (S)-3-Hydroxydodecanoyl-CoA <=> 2-trans-Dodecenoyl-CoA + H2O (R04170, EC 4.2.1.17). Catalysed by enoyl-CoA hydratase: LMD38_04290.
Step 11: (S)-3-Hydroxydodecanoyl-CoA <=> 3-Oxododecanoyl-CoA. (S)-3-Hydroxydodecanoyl-CoA + NAD+ <=> 3-Oxododecanoyl-CoA + NADH + H+ (R04741, EC 1.1.1.35). Catalysed by 3-hydroxyacyl-CoA dehydrogenase: LMD38_01785.
Step 12: 3-Oxododecanoyl-CoA <=> Decanoyl-CoA + Acetyl-CoA. Decanoyl-CoA + Acetyl-CoA <=> CoA + 3-Oxododecanoyl-CoA (R04742, EC 2.3.1.16). Catalysed by acetyl-CoA acyltransferase: LMD38_01790.
Step 13: Decanoyl-CoA => trans-Dec-2-enoyl-CoA. Reaction R04754.
Step 14: trans-Dec-2-enoyl-CoA <=> (S)-Hydroxydecanoyl-CoA. (S)-Hydroxydecanoyl-CoA <=> trans-Dec-2-enoyl-CoA + H2O (R04744, EC 4.2.1.17). Catalysed by enoyl-CoA hydratase: LMD38_04290.
Step 15: (S)-Hydroxydecanoyl-CoA <=> 3-Oxodecanoyl-CoA. (S)-Hydroxydecanoyl-CoA + NAD+ <=> 3-Oxodecanoyl-CoA + NADH + H+ (R04743, EC 1.1.1.35). Catalysed by 3-hydroxyacyl-CoA dehydrogenase: LMD38_01785.
Step 16: 3-Oxodecanoyl-CoA <=> Octanoyl-CoA + Acetyl-CoA. Octanoyl-CoA + Acetyl-CoA <=> CoA + 3-Oxodecanoyl-CoA (R03778, EC 2.3.1.16). Catalysed by acetyl-CoA acyltransferase: LMD38_01790.
Step 17: Octanoyl-CoA => trans-Oct-2-enoyl-CoA. Reaction R03777.
Step 18: trans-Oct-2-enoyl-CoA <=> (S)-3-Hydroxyoctanoyl-CoA. (S)-3-Hydroxyoctanoyl-CoA <=> trans-Oct-2-enoyl-CoA + H2O (R04746, EC 4.2.1.17). Catalysed by enoyl-CoA hydratase: LMD38_04290.
Step 19: (S)-3-Hydroxyoctanoyl-CoA <=> 3-Oxooctanoyl-CoA. (S)-3-Hydroxyoctanoyl-CoA + NAD+ <=> 3-Oxooctanoyl-CoA + NADH + H+ (R04745, EC 1.1.1.35). Catalysed by 3-hydroxyacyl-CoA dehydrogenase: LMD38_01785.
Step 20: 3-Oxooctanoyl-CoA <=> Hexanoyl-CoA + Acetyl-CoA. Hexanoyl-CoA + Acetyl-CoA <=> CoA + 3-Oxooctanoyl-CoA (R04747, EC 2.3.1.16). Catalysed by acetyl-CoA acyltransferase: LMD38_01790.
Step 21: Hexanoyl-CoA => trans-Hex-2-enoyl-CoA. Hexanoyl-CoA + FAD <=> trans-Hex-2-enoyl-CoA + FADH2 (R04751, EC 1.3.8.1). Catalysed by butyryl-CoA dehydrogenase: acdA (LMD38_00110).
Step 22: trans-Hex-2-enoyl-CoA <=> (S)-Hydroxyhexanoyl-CoA. Reaction R04749.
Step 23: (S)-Hydroxyhexanoyl-CoA <=> 3-Oxohexanoyl-CoA. (S)-Hydroxyhexanoyl-CoA + NAD+ <=> 3-Oxohexanoyl-CoA + NADH + H+ (R04748, EC 1.1.1.35). Catalysed by 3-hydroxyacyl-CoA dehydrogenase: LMD38_01785.
Step 24: 3-Oxohexanoyl-CoA <=> Butanoyl-CoA + Acetyl-CoA. Acetyl-CoA + Butanoyl-CoA <=> CoA + 3-Oxohexanoyl-CoA (R01177, EC 2.3.1.16, 2.3.1.9). Catalysed by acetyl-CoA C-acetyltransferase: LMD38_06980, LMD38_08955; acetyl-CoA acyltransferase: LMD38_01790.
Step 25: Butanoyl-CoA => Crotonoyl-CoA. Butanoyl-CoA + FAD <=> FADH2 + Crotonoyl-CoA (R01175, EC 1.3.8.1). Catalysed by butyryl-CoA dehydrogenase: acdA.
Step 26: Crotonoyl-CoA <=> (S)-3-Hydroxybutanoyl-CoA. (S)-3-Hydroxybutanoyl-CoA <=> Crotonoyl-CoA + H2O (R03026, EC 4.2.1.17). Catalysed by enoyl-CoA hydratase: LMD38_04290.
Step 27: (S)-3-Hydroxybutanoyl-CoA <=> Acetoacetyl-CoA. (S)-3-Hydroxybutanoyl-CoA + NAD+ <=> Acetoacetyl-CoA + NADH + H+ (R01975, EC 1.1.1.35). Catalysed by 3-hydroxyacyl-CoA dehydrogenase: LMD38_01785.
Step 28: Acetoacetyl-CoA <=> Acetyl-CoA. 2 Acetyl-CoA <=> CoA + Acetoacetyl-CoA (R00238, EC 2.3.1.16, 2.3.1.9). Catalysed by acetyl-CoA C-acetyltransferase: LMD38_06980, LMD38_08955; acetyl-CoA acyltransferase: LMD38_01790.

Further reactions:
Hexadecanoic acid <=> Palmitoyl-CoA. ATP + Hexadecanoic acid + CoA <=> AMP + Palmitoyl-CoA + Diphosphate (R01280, EC 6.2.1.3). Catalysed by long-chain-fatty-acid---CoA ligase: LMD38_04280, LMD38_20995.
Primary alcohol <=> Aldehyde. Primary alcohol + NAD+ <=> Aldehyde + NADH + H+ (R00623, EC 1.1.1.1). Catalysed by S-(hydroxymethyl)glutathione dehydrogenase / alcohol dehydrogenase: LMD38_11435, LMD38_28110; acetaldehyde dehydrogenase / alcohol dehydrogenase: adhE (LMD38_05150); alcohol dehydrogenase, propanol-preferring: adhP (LMD38_15425).
Aldehyde <=> Fatty acid. Aldehyde + NAD+ + H2O <=> Fatty acid + NADH + H+ (R00631, EC 1.2.1.3). Catalysed by aldehyde dehydrogenase (NAD+): LMD38_12930, LMD38_19925.
Fatty acid => alpha-Hydroxy fatty acid. [Reduced NADPH---hemoprotein reductase] + Fatty acid + Oxygen <=> alpha-Hydroxy fatty acid + [Oxidized NADPH---hemoprotein reductase] + H2O (R04121, EC 1.14.14.1). Catalysed by cytochrome P450 / NADPH-cytochrome P450 reductase: cypD (LMD38_11060).

This pathway is Fatty acid degradation - Bacillus pacificus.
KEGG pathway bpac00071
Class: Metabolism > Lipid metabolism

Modules complete in this genome:
beta-Oxidation, acyl-CoA synthesis (M00086)
